A KEGG organism pathway
Organism: Vespula pensylvanica (western yellowjacket) (Eukaryotes > Animals > Insects > Hymenoptera)
Derived from the reference map by orthology, which does not show that the pathway is active here.

[Reactions]
4,4-Dimethyl-5alpha-cholesta-8,14,24-trien-3beta-ol => 14-Demethyllanosterol. 14-Demethyllanosterol + NADP+ <=> 4,4-Dimethyl-5alpha-cholesta-8,14,24-trien-3beta-ol + NADPH + H+ (R05639, EC 1.3.1.70). Catalysed by Delta14-sterol reductase (lamin-B receptor): LBR (122630956).
Cholesterol <=> Cholesterol ester. Acyl-CoA + Cholesterol <=> CoA + Cholesterol ester (R01461, EC 2.3.1.26). Catalysed by sterol O-acyltransferase: 122629732.
Cholesterol ester => Cholesterol. Cholesterol ester + H2O <=> Cholesterol + Fatty acid (R01462, EC 3.1.1.13). Catalysed by lysosomal acid lipase/cholesteryl ester hydrolase: 122627123, 122628505, 122628576, 122632232.

Name of this pathway: Steroid biosynthesis - Vespula pensylvanica (western yellowjacket)
KEGG pathway vps00100
Class: Metabolism > Lipid metabolism
